Two-component system - Conexibacter woesei
KEGG pathway cwo02020
Organism: Conexibacter woesei (Prokaryotes > Bacteria > Actinomycetota > Conexibacter)
Genes are placed on KEGG's reference pathway by orthology. The organism may not use every step.
Class: Environmental Information Processing > Signal transduction

Two-component signal transduction systems enable bacteria to sense, respond, and adapt to changes in their environment or in their intracellular state. Each two-component system consists of a sensor protein-histidine kinase (HK) and a response regulator (RR). In the prototypical two-component pathway, the sensor HK phosphorylates its own conserved His residue in response to a signal(s) in the environment. Subsequently, the phosphoryl group of HK is transferred onto a specific Asp residue on the RR. The activated RR can then effect changes in cellular physiology, often by regulating gene expression. Two-component pathways thus often enable cells to sense and respond to stimuli by inducing changes in transcription.

[Interactions and regulation (reference wiring, genes placed by orthology)]
Cwoe_3789 [phoB] induces expression of Cwoe_5695 [ALP]/Cwoe_1075 [ALP].
Cwoe_5387 [narL]/Cwoe_4386 [narL] induces expression of Cwoe_1491 [narG], Cwoe_1490 [narH], Cwoe_1489 [narJ] and Cwoe_1488 [narI].
Cwoe_5456 [regX3] induces expression of Cwoe_5695 [ALP]/Cwoe_1075 [ALP] and Cwoe_4492 [pstS]/Cwoe_4766 [pstS]/Cwoe_5020 [pstS].
Potassium cation activates Cwoe_0719 [kdpD]/Cwoe_0725 [kdpD].
Cwoe_0719 [kdpD]/Cwoe_0725 [kdpD] activates Cwoe_0720 [kdpE] by phosphorylation.
Cwoe_0720 [kdpE] induces expression of Cwoe_0722 [kdpA], Cwoe_0724 [kdpB] and Cwoe_0723 [kdpC].
Cwoe_4752 [desK]/Cwoe_5629 [desK] activates Cwoe_4753 [desR]/Cwoe_5628 [desR] by phosphorylation.
Cwoe_4753 [desR]/Cwoe_5628 [desR] induces expression of Cwoe_3764 [FAD6].
Cwoe_1565 [mprB]/Cwoe_0227 [mprB] activates Cwoe_3240 [mprA] group (Cwoe_3240 [mprA], Cwoe_1564 [mprA], Cwoe_0228 [mprA], Cwoe_5732 [mprA]) by phosphorylation.
Cwoe_3240 [mprA] group induces expression of Cwoe_3922 [pepD].
Cwoe_1298 [nreC]/Cwoe_4976 [nreC] induces expression of Cwoe_1298 [nreC]/Cwoe_4976 [nreC], Cwoe_1491 [narG], Cwoe_1490 [narH], Cwoe_1489 [narJ] and Cwoe_1488 [narI].
The complex of Cwoe_0059 [cheA]/Cwoe_3136 [cheA] + Cwoe_0996 [mcp] group (Cwoe_0996 [mcp], Cwoe_3405 [mcp], Cwoe_3406 [mcp], Cwoe_3417 [mcp]) + Cwoe_3135 [cheW]/Cwoe_0056 [cheW] activates Cwoe_0064 [cheY] and Cwoe_3137 [cheB]/Cwoe_0057 [cheB] by phosphorylation.
Cwoe_3137 [cheB]/Cwoe_0057 [cheB] inhibits Cwoe_0996 [mcp] group by demethylation.
Cwoe_3138 [cheR]/Cwoe_0058 [cheR]/Cwoe_5513 [cheR] activates Cwoe_0996 [mcp] group by methylation.
Cwoe_1411 [vanSAc]/Cwoe_0519 [vanSAc] activates Cwoe_1412 [vanRAc]/Cwoe_0520 [vanRAc] by phosphorylation.
Cwoe_1412 [vanRAc]/Cwoe_0520 [vanRAc] induces expression of Cwoe_1414 [vanB], Cwoe_1413 [vanH], Cwoe_1415 [vanX] and Cwoe_4758 [vanY]/Cwoe_1418 [vanY].

[Genes]
Cwoe_3789: two component transcriptional regulator, winged helix family [K07657]
Cwoe_5695: 6-phosphatase [K01077; EC 3.1.3.1]
Cwoe_1075: Alkaline phosphatase [K01077; EC 3.1.3.1]
Cwoe_5456: two component transcriptional regulator, winged helix family [K07776]
Cwoe_4492: phosphate binding protein [K02040]
Cwoe_4766: phosphate ABC transporter, periplasmic phosphate-binding protein [K02040]
Cwoe_5020: ABC-type phosphate transport system periplasmic component-like protein [K02040]
Cwoe_0078: flagellin domain protein [K02406]
Cwoe_4306: flagellin domain protein [K02406]
Cwoe_0075: flagellin domain protein [K02406]
Cwoe_0076: flagellin domain protein [K02406]
Cwoe_0077: flagellin domain protein [K02406]
Cwoe_4305: flagellin domain protein [K02406]
Cwoe_3664: RNA polymerase, sigma 28 subunit, FliA/WhiG [K02405]
Cwoe_0360: RNA polymerase, sigma 28 subunit, FliA/WhiG [K02405]
Cwoe_0029: RNA polymerase, sigma 28 subunit, FliA/WhiG [K02405]
Cwoe_0052: MotA/TolQ/ExbB proton channel [K02556]
Cwoe_0719: integral membrane sensor signal transduction histidine kinase [K07646; EC 2.7.13.3]
Cwoe_0725: Osmosensitive K channel His kinase sensor [K07646; EC 2.7.13.3]
Cwoe_0720: two component transcriptional regulator, winged helix family [K07667]
Cwoe_0722: potassium-transporting ATPase, A subunit [K01546]
Cwoe_0724: K+-transporting ATPase, B subunit [K01547; EC 7.2.2.6]
Cwoe_0723: potassium-transporting ATPase, C subunit [K01548]
Cwoe_5475: cytochrome oxidase assembly [K02259; EC 1.17.99.9]
Cwoe_1565: integral membrane sensor signal transduction histidine kinase [K07653; EC 2.7.13.3]
Cwoe_0227: integral membrane sensor signal transduction histidine kinase [K07653; EC 2.7.13.3]
Cwoe_3240: two component transcriptional regulator, winged helix family [K07669]
Cwoe_1564: two component transcriptional regulator, winged helix family [K07669]
Cwoe_0228: two component transcriptional regulator, winged helix family [K07669]
Cwoe_5732: two component transcriptional regulator, winged helix family [K07669]
Cwoe_3922: peptidase S1 and S6 chymotrypsin/Hap [K08372; EC 3.4.21.-]
Cwoe_0296: integral membrane sensor signal transduction histidine kinase [K07654; EC 2.7.13.3]
Cwoe_0001: chromosomal replication initiator protein DnaA [K02313]
Cwoe_1411: integral membrane sensor signal transduction histidine kinase [K18351; EC 2.7.13.3]
Cwoe_0519: integral membrane sensor signal transduction histidine kinase [K18351; EC 2.7.13.3]
Cwoe_1412: two component transcriptional regulator, winged helix family [K18352]
Cwoe_0520: two component transcriptional regulator, winged helix family [K18352]
Cwoe_1414: D-alanine/D-alanine ligase [K15739; EC 6.1.2.1]
Cwoe_1413: D-isomer specific 2-hydroxyacid dehydrogenase NAD-binding protein [K18347; EC 1.1.1.-]
Cwoe_1415: D-Ala-D-Ala dipeptidase [K08641; EC 3.4.13.22]
Cwoe_4758: peptidase M15B and M15C DD-carboxypeptidase VanY/endolysin [K07260; EC 3.4.17.14]
Cwoe_1418: peptidase M15B and M15C DD-carboxypeptidase VanY/endolysin [K07260; EC 3.4.17.14]
Cwoe_2419: HpcH/HpaI aldolase [K01644; EC 4.1.3.34]
Cwoe_4300: Citrate (pro-3S)-lyase [K01644; EC 4.1.3.34]
Cwoe_0486: Malate dehydrogenase (oxaloacetate-decarboxylating) (NADP(+)) [K00027; EC 1.1.1.38]
Cwoe_2866: Malate dehydrogenase (oxaloacetate-decarboxylating) [K00027; EC 1.1.1.38]
Cwoe_5387: two component transcriptional regulator, LuxR family [K07684]
Cwoe_4386: two component transcriptional regulator, LuxR family [K07684]
Cwoe_1491: nitrate reductase, alpha subunit [K00370; EC 1.7.5.1, 1.7.99.-]
Cwoe_1490: nitrate reductase, beta subunit [K00371; EC 1.7.5.1, 1.7.99.-]
Cwoe_1488: respiratory nitrate reductase, gamma subunit [K00374; EC 1.7.5.1, 1.7.99.-]
Cwoe_1489: nitrate reductase molybdenum cofactor assembly chaperone [K00373]
Cwoe_1232: integral membrane sensor signal transduction histidine kinase [K07675; EC 2.7.13.3]
Cwoe_1500: response regulator receiver protein [K07689]
Cwoe_5234: carbon storage regulator, CsrA [K03563]
Cwoe_0019: carbon storage regulator, CsrA [K03563]
Cwoe_4752: integral membrane sensor signal transduction histidine kinase [K07778; EC 2.7.13.3]
Cwoe_5629: integral membrane sensor signal transduction histidine kinase [K07778; EC 2.7.13.3]
Cwoe_4753: two component transcriptional regulator, LuxR family [K07693]
Cwoe_5628: two component transcriptional regulator, LuxR family [K07693]
Cwoe_3764: fatty acid desaturase [K10255; EC 1.14.19.23, 1.14.19.45]
Cwoe_1298: two component transcriptional regulator, LuxR family [K07696]
Cwoe_4976: two component transcriptional regulator, LuxR family [K07696]
Cwoe_3787: hypothetical protein [K02279]
Cwoe_3782: type II secretion system protein E [K02283; EC 7.4.2.8]
Cwoe_3781: Type II secretion system F domain protein [K12510]
Cwoe_3780: Type II secretion system F domain protein [K12511]
Cwoe_1640: nitrogen regulatory protein P-II [K04751]
Cwoe_4406: Glutamate--ammonia ligase [K01915; EC 6.3.1.2]
Cwoe_4416: Glutamate--putrescine ligase [K01915; EC 6.3.1.2]
Cwoe_0448: glutamine synthetase, type I [K01915; EC 6.3.1.2]
Cwoe_1618: glutamine synthetase catalytic region [K01915; EC 6.3.1.2]
Cwoe_4242: glutamine synthetase, type I [K01915; EC 6.3.1.2]
Cwoe_2347: acetyl-CoA acetyltransferase [K00626; EC 2.3.1.9]
Cwoe_2359: acetyl-CoA acetyltransferase [K00626; EC 2.3.1.9]
Cwoe_4001: acetyl-CoA acetyltransferase [K00626; EC 2.3.1.9]
Cwoe_4643: acetyl-CoA acetyltransferase [K00626; EC 2.3.1.9]
Cwoe_1504: acetyl-CoA acetyltransferase [K00626; EC 2.3.1.9]
Cwoe_0305: acetyl-CoA acetyltransferase [K00626; EC 2.3.1.9]
Cwoe_0195: acetyl-CoA acetyltransferase [K00626; EC 2.3.1.9]
Cwoe_2056: Propanoyl-CoA C-acyltransferase [K00626; EC 2.3.1.9]
Cwoe_4698: acetyl-CoA acetyltransferase [K00626; EC 2.3.1.9]
Cwoe_2540: NADH ubiquinone oxidoreductase 20 kDa subunit [K06282; EC 1.12.99.6]
Cwoe_2541: Cytochrome-c3 hydrogenase [K06281; EC 1.12.99.6]
Cwoe_3138: MCP methyltransferase, CheR-type [K00575; EC 2.1.1.80]
Cwoe_0058: MCP methyltransferase, CheR-type [K00575; EC 2.1.1.80]
Cwoe_5513: MCP methyltransferase, CheR-type [K00575; EC 2.1.1.80]
Cwoe_0996: methyl-accepting chemotaxis sensory transducer with Cache sensor [K03406]
Cwoe_3405: methyl-accepting chemotaxis sensory transducer [K03406]
Cwoe_3406: methyl-accepting chemotaxis sensory transducer [K03406]
Cwoe_3417: methyl-accepting chemotaxis sensory transducer [K03406]
Cwoe_3135: CheW protein [K03408]
Cwoe_0056: CheW protein [K03408]
Cwoe_0059: CheA signal transduction histidine kinase [K03407; EC 2.7.13.3]
Cwoe_3136: CheA signal transduction histidine kinase [K03407; EC 2.7.13.3]
Cwoe_0064: response regulator receiver protein [K03413]
Cwoe_3137: response regulator receiver modulated CheB methylesterase [K03412; EC 3.1.1.61, 3.5.1.44]
Cwoe_0057: response regulator receiver modulated CheB methylesterase [K03412; EC 3.1.1.61, 3.5.1.44]
Cwoe_5382: response regulator receiver protein [K13589]
Cwoe_2918: transcriptional regulator, Crp/Fnr family [K10914]
Cwoe_4564: putative transcriptional regulator, Crp/Fnr family [K10914]
Cwoe_0602: transcriptional regulator, Crp/Fnr family [K10914]
Cwoe_3658: putative transcriptional regulator, Crp/Fnr family [K10914]
Cwoe_5808: transcriptional regulator, Crp/Fnr family [K10914]
Cwoe_3723: cytochrome bd ubiquinol oxidase subunit I [K00425; EC 7.1.1.7]
Cwoe_5030: cytochrome bd ubiquinol oxidase subunit I [K00425; EC 7.1.1.7]
Cwoe_3724: Cytochrome bd-type quinol oxidase subunit 2-like protein [K00426; EC 7.1.1.7]
Cwoe_5031: cytochrome d ubiquinol oxidase, subunit II [K00426; EC 7.1.1.7]
Cwoe_1307: protein tyrosine phosphatase [K25307; EC 3.1.3.48]
Cwoe_5506: nucleotide sugar dehydrogenase [K02472; EC 1.1.1.336]
Cwoe_3078: Na-Ca exchanger/integrin-beta4 [K01179; EC 3.2.1.4]
Cwoe_0159: Cellulase [K01179; EC 3.2.1.4]
Cwoe_3077: Cellobiohydrolase A (1 4-beta-cellobiosidase A)-like protein [K01179; EC 3.2.1.4]
Cwoe_4792: Hpt domain protein [K20976]
